Organism: Claveliimonas bilis c-25, genome GCF_020892095.1 (Clostridia); 8 of 12 orthologous groups of one pathway present.

- AtpA, FoF1-type ATP synthase, alpha subunit (COG0056; EC 7.1.2.2): EUBC25_RS06440 (WP_230107344.1, 504 aa)
  ATP + H2O + 4 H(+)(in) = ADP + phosphate + 5 H(+)(out)
- AtpD, FoF1-type ATP synthase, beta subunit (COG0055; EC 7.1.2.2): EUBC25_RS06430 (WP_230107342.1, 466 aa)
  ATP + H2O + 4 H(+)(in) = ADP + phosphate + 5 H(+)(out)
- AtpG, FoF1-type ATP synthase, gamma subunit (COG0224; EC 7.1.2.2): EUBC25_RS06435 (WP_230107343.1, 297 aa)
  ATP + H2O + 4 H(+)(in) = ADP + phosphate + 5 H(+)(out)
- AtpH, FoF1-type ATP synthase, delta subunit (COG0712; EC 7.1.2.2): EUBC25_RS06445 (WP_230107345.1, 177 aa)
  ATP + H2O + 4 H(+)(in) = ADP + phosphate + 5 H(+)(out)
- AtpC, FoF1-type ATP synthase, epsilon subunit (COG0355; EC 7.1.2.2): EUBC25_RS06425 (WP_230107341.1, 138 aa)
  ATP + H2O + 4 H(+)(in) = ADP + phosphate + 5 H(+)(out)
- AtpB, FoF1-type ATP synthase, membrane subunit a (COG0356; EC 7.1.2.2): EUBC25_RS06460 (WP_230107562.1, 220 aa)
  ATP + H2O + 4 H(+)(in) = ADP + phosphate + 5 H(+)(out)
- AtpF, FoF1-type ATP synthase, membrane subunit b or b' (COG0711; EC 7.1.2.2): EUBC25_RS06450 (WP_230107346.1, 166 aa)
  ATP + H2O + 4 H(+)(in) = ADP + phosphate + 5 H(+)(out)
- AtpE, FoF1-type ATP synthase, membrane subunit c/Archaeal/vacuolar-type H+-ATPase, subunit K (COG0636; EC 7.1.2.2): EUBC25_RS06455 (WP_230107347.1, 75 aa)
  ATP + H2O + 4 H(+)(in) = ADP + phosphate + 5 H(+)(out)
Not found in this genome: AtpI (COG3312), AtpZ (COG5336), Atp1 (COG5756), AtpR (COG5757)

Pathway or system: FoF1-type ATP synthase.
